7-cyano-7-deazaguanine biosynthesis in Solitalea canadensis DSM 3403

Class: Purine metabolism. Proteins placed by automatic annotation (unreviewed entries).

Member: 6-carboxytetrahydropterin synthase (EC 4.1.2.50). Genes: Solca_4285 (H8KM93), Solca_1428 (H8KVK9)
  7,8-dihydroneopterin 3'-triphosphate + H2O = 6-carboxy-5,6,7,8-tetrahydropterin + triphosphate + acetaldehyde + 2 H(+) [RHEA:27966]
Member: 7-carboxy-7-deazaguanine synthase (EC 4.3.99.3). Genes: queE (Solca_1904, H8KQU3)
  6-carboxy-5,6,7,8-tetrahydropterin + H(+) = 7-carboxy-7-carbaguanine + NH4(+) [RHEA:27974]
